L-cysteine biosynthesis in Cellulomonas fimi ATCC 484

Class: Amino-acid biosynthesis. Proteins placed by automatic annotation (unreviewed entries).

Sub-pathway: L-cysteine from L-homocysteine and L-serine
Step 1 of 2: cystathionine beta-synthase (EC 4.2.1.22). Genes: Celf_2962 (F4GYG6)
  L-homocysteine + L-serine = L,L-cystathionine + H2O [RHEA:10112]
